Dimethylallyl diphosphate biosynthesis in Streptomyces venezuelae ATCC 10712

Class: Isoprenoid biosynthesis. Proteins placed by automatic annotation (unreviewed entries).

Sub-pathway: dimethylallyl diphosphate from (2E)-4-hydroxy-3-methylbutenyl diphosphate
Step 1 of 1: 4-hydroxy-3-methylbut-2-enyl diphosphate reductase (EC 1.17.7.4). Genes: ispH (SVEN_4722, F2R1B7)
  isopentenyl diphosphate + 2 oxidized [2Fe-2S]-[ferredoxin] + H2O = (2E)-4-hydroxy-3-methylbut-2-enyl diphosphate + 2 reduced [2Fe-2S]-[ferredoxin] + 2 H(+) [RHEA:24488]
  dimethylallyl diphosphate + 2 oxidized [2Fe-2S]-[ferredoxin] + H2O = (2E)-4-hydroxy-3-methylbut-2-enyl diphosphate + 2 reduced [2Fe-2S]-[ferredoxin] + 2 H(+) [RHEA:24825]

Sub-pathway: dimethylallyl diphosphate from isopentenyl diphosphate
Step 1 of 1: isopentenyl-diphosphate Delta-isomerase (EC 5.3.3.2). Genes: idi (SVEN_6435, F2RF36)
  isopentenyl diphosphate = dimethylallyl diphosphate [RHEA:23284]
